MapMan bin: Secondary metabolism > terpenoids > cycloartenol biosynthesis > squalene synthase
Species: Hordeum vulgare
Database: MapMan bin assignment (PLAZA 5.0)
Identifier: 9.1.5.1
Parent bin: Secondary metabolism > terpenoids > cycloartenol biosynthesis

Genes assigned to this bin (1):
- Horvu_MOREX_5H01G644100
